Organism: Populus trichocarpa
Source: MapMan bin assignment (PLAZA 5.0)

Genes assigned to this bin (5):
LOC127905695, LOC18095014, LOC18095016, LOC7458608, LOC7462126

MapMan bin: Protein modification > glycosylation > N-linked glycosylation > paucimannosidic N-glycan formation > beta-N-acetylhexosaminidase (HEXO)
Identifier: 18.1.1.7.1
Parent bin: Protein modification > glycosylation > N-linked glycosylation > paucimannosidic N-glycan formation
